Pathway: Renin-angiotensin system - Dasypus novemcinctus (nine-banded armadillo)
KEGG pathway dnm04614
Organism: Dasypus novemcinctus (nine-banded armadillo) (Eukaryotes > Animals > Mammals > other Eutheria)
Derived from the reference map by orthology, which does not show that the pathway is active here.
Class: Organismal Systems > Endocrine system

[Interactions and regulation (reference wiring, genes placed by orthology)]
- Angiotensin (1-7) activates MAS1.
- REN activates ATP6AP2.
- Angiotensin II activates AGTR1.
- Angiotensin A activates AGTR1.
- Angiotensin IV activates LNPEP.
- Angiotensin III activates AGTR1.

[Genes]
- LNPEP (101433270): cystinyl aminopeptidase [K01257; EC 3.4.11.3]
- PRCP (101430346): lysosomal Pro-X carboxypeptidase [K01285; EC 3.4.16.2]
- 105744603: cathepsin G [K01319; EC 3.4.21.20]
- PREP (101445929): prolyl oligopeptidase [K01322; EC 3.4.21.26]
- KLK1 (101430451): kallikrein-1 [K01325; EC 3.4.21.35]
- 105744604: mast cell protease 4-like isoform X1 [K01329; EC 3.4.21.39]
- REN (101432688): renin [K01380; EC 3.4.23.15]
- MME (101427480): neprilysin [K01389; EC 3.4.24.11]
- THOP1 (101436326): thimet oligopeptidase [K01392; EC 3.4.24.15]
- NLN (101423056): neurolysin [K01393; EC 3.4.24.16]
- AGTR1 (101437710): type-1 angiotensin II receptor [K04166]
- MAS1 (101430576): proto-oncogene Mas [K04303]
- CPA3 (101439715): carboxypeptidase A3 [K08780; EC 3.4.17.1]
- ACE2 (101429092): angiotensin-converting enzyme 2 [K09708; EC 3.4.17.23]
- AGT (101421064): angiotensinogen [K09821]
- ANPEP (101433954): LOW QUALITY PROTEIN: aminopeptidase N [K11140; EC 3.4.11.2]
- ENPEP (101443805): glutamyl aminopeptidase [K11141; EC 3.4.11.7]
- 101417051: lysosomal protective protein-like [K13289; EC 3.4.16.5]
- CTSA (101433099): lysosomal protective protein [K13289; EC 3.4.16.5]
- ATP6AP2 (101438624): renin receptor [K19514]
